# Arginine and proline metabolism - Alnus glutinosa (common alder)
KEGG pathway aglu00330
Organism: Alnus glutinosa (common alder) (Eukaryotes > Plants > Eudicots > Birch family)
Derived from the reference map by orthology, which does not show that the pathway is active here.
Class: Metabolism > Amino acid metabolism

## Proline metabolism (module M00972, complete in this genome)
1) L-Ornithine <=> L-Glutamate 5-semialdehyde. L-Ornithine + 2-Oxoglutarate <=> L-Glutamate 5-semialdehyde + L-Glutamate (R00667, EC 2.6.1.13). Catalysed by ornithine--oxo-acid transaminase: 133868286.
2) L-Glutamate 5-semialdehyde <=> (S)-1-Pyrroline-5-carboxylate. L-Glutamate 5-semialdehyde <=> (S)-1-Pyrroline-5-carboxylate + H2O (R03314). Non-enzymatic.
3) (S)-1-Pyrroline-5-carboxylate <=> L-Proline. L-Proline + NAD+ <=> (S)-1-Pyrroline-5-carboxylate + NADH + H+ (R01248, EC 1.5.1.2). Catalysed by pyrroline-5-carboxylate reductase: 133872681, 133873006. Alternatively: L-Proline + NADP+ <=> (S)-1-Pyrroline-5-carboxylate + NADPH + H+ (R01251, EC 1.5.1.2). Catalysed by pyrroline-5-carboxylate reductase: 133872681, 133873006.
4) L-Proline => (S)-1-Pyrroline-5-carboxylate. L-Proline + Quinone <=> (S)-1-Pyrroline-5-carboxylate + Hydroquinone (R01253, EC 1.5.5.2). Catalysed by proline dehydrogenase: 133859159.

## Proline biosynthesis, glutamate => proline (module M00015, complete in this genome)
1) L-Glutamate => L-Glutamyl 5-phosphate. ATP + L-Glutamate <=> ADP + L-Glutamyl 5-phosphate (R00239, EC 2.7.2.11). Catalysed by delta-1-pyrroline-5-carboxylate synthetase: 133863941, 133873462.
2) L-Glutamyl 5-phosphate => L-Glutamate 5-semialdehyde. L-Glutamate 5-semialdehyde + Orthophosphate + NADP+ <=> L-Glutamyl 5-phosphate + NADPH + H+ (R03313, EC 1.2.1.41). Catalysed by delta-1-pyrroline-5-carboxylate synthetase: 133863941, 133873462.
3) L-Glutamate 5-semialdehyde <=> (S)-1-Pyrroline-5-carboxylate. L-Glutamate 5-semialdehyde <=> (S)-1-Pyrroline-5-carboxylate + H2O (R03314). Non-enzymatic.
4) (S)-1-Pyrroline-5-carboxylate <=> L-Proline. Reaction R01251 (133872681, 133873006), as in step 3 of module M00972.

## Polyamine biosynthesis, arginine => ornithine => putrescine (module M00134, complete in this genome)
1) L-Arginine => L-Ornithine. L-Arginine + H2O <=> L-Ornithine + Urea (R00551, EC 3.5.3.1). Catalysed by arginase: 133864797.
2) L-Ornithine => Putrescine. L-Ornithine <=> Putrescine + CO2 (R00670, EC 4.1.1.17). Catalysed by ornithine decarboxylase: 133871397.

## Polyamine biosynthesis, arginine => agmatine => putrescine => spermidine (module M00133, partly present)
1) L-Arginine => Agmatine. L-Arginine <=> Agmatine + CO2 (R00566, EC 4.1.1.19). Catalysed by arginine decarboxylase: 133882230.
2) Agmatine => Putrescine. Reaction R01157. No gene is listed for this step.
3) New starting compound: S-Adenosyl-L-methionine => S-Adenosylmethioninamine. S-Adenosyl-L-methionine + H+ <=> S-Adenosylmethioninamine + CO2 (R00178, EC 4.1.1.50). Catalysed by S-adenosylmethionine decarboxylase: 133858762, 133858927, 133859153, 133865632.
4) S-Adenosylmethioninamine + Putrescine => Spermidine. S-Adenosylmethioninamine + Putrescine <=> 5'-Methylthioadenosine + Spermidine (R01920, EC 2.5.1.16). Catalysed by spermidine synthase: 133857593, 133867118, 133875631.

## Further reactions
* N4-Acetylaminobutanal => 4-Acetamidobutanoate. N4-Acetylaminobutanal + NAD+ + H2O <=> 4-Acetamidobutanoate + NADH + H+ (R05050, EC 1.2.1.3). Catalysed by aldehyde dehydrogenase (NAD+): 133851237, 133857059, 133859818, 133865583, 133866810, 133874958, 133878262, 133879857; aldehyde dehydrogenase family 7 member A1: 133857180.
* L-Glutamate 5-semialdehyde => L-Glutamate. L-Glutamate 5-semialdehyde + NADP+ + H2O <=> L-Glutamate + NADPH + H+ (R13148, EC 1.2.1.88). Catalysed by 1-pyrroline-5-carboxylate dehydrogenase: 133875842.
* L-Arginine => N(omega)-Hydroxyarginine. L-Arginine + Oxygen + NADPH + H+ <=> N(omega)-Hydroxyarginine + NADP+ + H2O (R00558, EC 1.14.13.39). Catalysed by nitric oxide-associated protein 1, plant: 133861940.
* N(omega)-Hydroxyarginine => Nitric oxide. NADPH + 2 N(omega)-Hydroxyarginine + 2 Oxygen + H+ <=> NADP+ + 2 Nitric oxide + 2 L-Citrulline + 2 H2O (R00111, EC 1.14.13.39). Catalysed by nitric oxide-associated protein 1, plant: 133861940.
* 4-Guanidinobutanamide => 4-Guanidinobutanoate. 4-Guanidinobutanamide + H2O <=> 4-Guanidinobutanoate + Ammonia (R03180, EC 3.5.1.4). Catalysed by amidase: 133881762, 133882106, 133882192, 133882193, 133882206, 133882620, 133883029.
* Agmatine => N-Carbamoylputrescine. Agmatine + H2O <=> N-Carbamoylputrescine + Ammonia (R01416, EC 3.5.3.12). Catalysed by agmatine deiminase: 133865720.
* N-Carbamoylputrescine => Putrescine. N-Carbamoylputrescine + H2O <=> Putrescine + CO2 + Ammonia (R01152, EC 3.5.1.53). Catalysed by N-carbamoylputrescine amidase: 133878696.
* 4-Aminobutyraldehyde => 4-Aminobutanoate. 4-Aminobutyraldehyde + NADP+ + H2O <=> 4-Aminobutanoate + NADPH + H+ (R01986, EC 1.2.1.3). Catalysed by aldehyde dehydrogenase (NAD+): 133851237, 133857059, 133859818, 133865583, 133866810, 133874958, 133878262, 133879857; aldehyde dehydrogenase family 7 member A1: 133857180.
* 4-Aminobutyraldehyde => 4-Aminobutanoate. 4-Aminobutyraldehyde + NAD+ + H2O <=> 4-Aminobutanoate + NADH + H+ (R02549, EC 1.2.1.3). Catalysed by aldehyde dehydrogenase (NAD+): 133851237, 133857059, 133859818, 133865583, 133866810, 133874958, 133878262, 133879857; aldehyde dehydrogenase family 7 member A1: 133857180.
* Spermidine => 4-Aminobutyraldehyde. Spermidine + Oxygen + H2O <=> 1,3-Diaminopropane + 4-Aminobutyraldehyde + Hydrogen peroxide (R01914, EC 1.5.3.14). Catalysed by polyamine oxidase: 133880521.
* Spermine => Spermidine. Spermine + Oxygen + H2O <=> Spermidine + 3-Aminopropanal + Hydrogen peroxide (R09076, EC 1.5.3.16, 1.5.3.17). Catalysed by spermine oxidase: 133856941; polyamine oxidase: 133880521; polyamine oxidase: 133859486, 133861605.
* Spermidine => Putrescine. Spermidine + Oxygen + H2O <=> Putrescine + 3-Aminopropanal + Hydrogen peroxide (R09077, EC 1.5.3.17). Catalysed by polyamine oxidase: 133859486, 133861605.
* L-Glutamate 5-semialdehyde => L-Glutamate. L-Glutamate 5-semialdehyde + NAD+ + H2O <=> L-Glutamate + NADH + H+ (R00245, EC 1.2.1.88). Catalysed by 1-pyrroline-5-carboxylate dehydrogenase: 133875842.
* (S)-1-Pyrroline-5-carboxylate => L-Glutamate. (S)-1-Pyrroline-5-carboxylate + NAD+ + 2 H2O <=> L-Glutamate + NADH + H+ (R00707, EC 1.2.1.88). Catalysed by 1-pyrroline-5-carboxylate dehydrogenase: 133875842.
* L-Proline => Hydroxyproline. L-Proline + 2-Oxoglutarate + Oxygen <=> Hydroxyproline + Succinate + CO2 (R01252, EC 1.14.11.2). Catalysed by prolyl 4-hydroxylase: 133851904, 133859764, 133859765, 133862852, 133863808, 133870371, 133876289, 133881593, 133881879.
* L-1-Pyrroline-3-hydroxy-5-carboxylate => Hydroxyproline. Hydroxyproline + NAD+ <=> L-1-Pyrroline-3-hydroxy-5-carboxylate + NADH + H+ (R03291, EC 1.5.1.2). Catalysed by pyrroline-5-carboxylate reductase: 133872681, 133873006.
* L-1-Pyrroline-3-hydroxy-5-carboxylate => Hydroxyproline. Hydroxyproline + NADP+ <=> L-1-Pyrroline-3-hydroxy-5-carboxylate + NADPH + H+ (R03293, EC 1.5.1.2). Catalysed by pyrroline-5-carboxylate reductase: 133872681, 133873006.
* L-4-Hydroxyglutamate semialdehyde => L-erythro-4-Hydroxyglutamate. L-erythro-4-Hydroxyglutamate + NADH + H+ <=> L-4-Hydroxyglutamate semialdehyde + NAD+ + H2O (R05051, EC 1.2.1.88). Catalysed by 1-pyrroline-5-carboxylate dehydrogenase: 133875842.
* L-erythro-4-Hydroxyglutamate => (4R)-4-Hydroxy-2-oxoglutarate. L-erythro-4-Hydroxyglutamate + 2-Oxoglutarate <=> (4R)-4-Hydroxy-2-oxoglutarate + L-Glutamate (R05052, EC 2.6.1.1). Catalysed by aspartate aminotransferase, chloroplastic: 133871162; aspartate aminotransferase, cytoplasmic: 133870818; aspartate aminotransferase, mitochondrial: 133861295, 133874113, 133874307.
* L-1-Pyrroline-3-hydroxy-5-carboxylate => L-erythro-4-Hydroxyglutamate. L-1-Pyrroline-3-hydroxy-5-carboxylate + NAD+ + 2 H2O <=> L-erythro-4-Hydroxyglutamate + NADH + H+ (R04444, EC 1.2.1.88). Catalysed by 1-pyrroline-5-carboxylate dehydrogenase: 133875842.
* L-1-Pyrroline-3-hydroxy-5-carboxylate => L-erythro-4-Hydroxyglutamate. L-1-Pyrroline-3-hydroxy-5-carboxylate + NADP+ + 2 H2O <=> L-erythro-4-Hydroxyglutamate + NADPH + H+ (R04445, EC 1.2.1.88). Catalysed by 1-pyrroline-5-carboxylate dehydrogenase: 133875842.
* 1-Pyrroline-2-carboxylate => L-Proline. L-Proline + NAD+ <=> 1-Pyrroline-2-carboxylate + NADH + H+ (R01246, EC 1.5.1.1). Catalysed by 1-piperideine-2-carboxylate/1-pyrroline-2-carboxylate reductase [NAD(P)H]: 133858273.
* 1-Pyrroline-2-carboxylate => L-Proline. L-Proline + NADP+ <=> 1-Pyrroline-2-carboxylate + NADPH + H+ (R01249, EC 1.5.1.1). Catalysed by 1-piperideine-2-carboxylate/1-pyrroline-2-carboxylate reductase [NAD(P)H]: 133858273.
* Peptide => L-Proline. Peptide + H2O <=> L-Proline + Peptide (R00135, EC 3.4.11.5). Catalysed by proline iminopeptidase: 133882205.

## Modules complete in this genome
* Polyamine biosynthesis, arginine => ornithine => putrescine (M00134)
* Proline biosynthesis, glutamate => proline (M00015)
* Proline degradation, proline => glutamate (M00970)
* Proline metabolism (M00972)
